Organism: Rattus norvegicus (translated from human by orthology)
Evidence: text mining, prediction, high-throughput screens or automatic expansion of pathway diagrams; not curated as such by hand

Text-mined or predicted regulation:
1. Transcription factors without a cited paper, each regulates transcription of [this gene product]: A0A8I5ZMQ8, Egr1 [PAZAR, DoRothEA confidence D]; A6IHU9 [ARACNe-GTEx, PAZAR, DoRothEA confidence D]; Atf4, Mbd2 [ReMap, DoRothEA confidence D]

Target: Mapk8ip2
Identifier: G3V9M2
Protein name: C-Jun-amino-terminal kinase-interacting protein 2